Organism: Maritalea myrionectae. Proteins placed by automatic annotation (unreviewed entries).

Member: glycerol-3-phosphate dehydrogenase [NAD(P)(+)] (EC 1.1.1.94); glycerol-3-phosphate dehydrogenase (NAD(+)) (EC 1.1.1.8). Genes: gpsA (MXMO3_00411, A0A2R4MA87)
  sn-glycerol 3-phosphate + NAD(+) = dihydroxyacetone phosphate + NADH + H(+) [RHEA:11092]
  sn-glycerol 3-phosphate + NADP(+) = dihydroxyacetone phosphate + NADPH + H(+) [RHEA:11096]

Pathway: glycerophospholipid metabolism (membrane lipid metabolism) in Maritalea myrionectae.
